IMP biosynthesis via salvage pathway in Enterococcus faecium DO

Class: Purine metabolism. Proteins placed by automatic annotation (unreviewed entries).

Sub-pathway: IMP from hypoxanthine
Step 1 of 1: hypoxanthine phosphoribosyltransferase (EC 2.4.2.8). Genes: hpt (HMPREF0351_12546, Q3Y176)
  GMP + diphosphate = guanine + 5-phospho-alpha-D-ribose 1-diphosphate [RHEA:25424]
  IMP + diphosphate = hypoxanthine + 5-phospho-alpha-D-ribose 1-diphosphate [RHEA:17973]
